MapMan bin: Protein homeostasis > ubiquitin-proteasome system > ubiquitin-fold protein conjugation > ubiquitin conjugation (ubiquitylation) > ubiquitin receptor regulatory protein (DA1)
Species: Elaeis guineensis
Database: MapMan bin assignment (PLAZA 5.0)
Identifier: 19.2.2.1.6
Parent bin: Protein homeostasis > ubiquitin-proteasome system > ubiquitin-fold protein conjugation > ubiquitin conjugation (ubiquitylation)

Genes assigned to this bin (4):
p5.00_sc00026_p0089, p5.00_sc00030_p0047, p5.00_sc00084_p0107, p5.00_sc00236_p0003
